Organism: Pseudanabaena biceps PCC 7429. Proteins placed by automatic annotation (unreviewed entries).

Sub-pathway: UDP-N-acetyl-alpha-D-glucosamine from N-acetyl-alpha-D-glucosamine 1-phosphate
Step 1 of 1: UDP-N-acetylglucosamine diphosphorylase (EC 2.7.7.23); glucosamine-1-phosphate N-acetyltransferase (EC 2.3.1.157). Genes: glmU (Pse7429DRAFT_0111, L8N6S8)
  N-acetyl-alpha-D-glucosamine 1-phosphate + UTP + H(+) = UDP-N-acetyl-alpha-D-glucosamine + diphosphate [RHEA:13509]
  alpha-D-glucosamine 1-phosphate + acetyl-CoA = N-acetyl-alpha-D-glucosamine 1-phosphate + CoA + H(+) [RHEA:13725]

Pathway: UDP-N-acetyl-alpha-D-glucosamine biosynthesis (nucleotide-sugar biosynthesis) in Pseudanabaena biceps PCC 7429.
